Menaquinone biosynthesis in Tepidimonas taiwanensis

Class: Quinol/quinone metabolism. Proteins placed by automatic annotation (unreviewed entries).

Sub-pathway: menaquinol from 1,4-dihydroxy-2-naphthoate
Step 2 of 2: demethylmenaquinone methyltransferase (EC 2.1.1.163); 2-methoxy-6-polyprenyl-1,4-benzoquinol methylase (EC 2.1.1.201). Genes: ubiE (Ttaiw_00471, A0A554XCH3)
  a 2-demethylmenaquinol + S-adenosyl-L-methionine = a menaquinol + S-adenosyl-L-homocysteine + H(+) [RHEA:42640]
  a 2-methoxy-6-(all-trans-polyprenyl)benzene-1,4-diol + S-adenosyl-L-methionine = a 5-methoxy-2-methyl-3-(all-trans-polyprenyl)benzene-1,4-diol + S-adenosyl-L-homocysteine + H(+) [RHEA:28286]

Not placed at a step:
Other members. Genes: menA (Ttaiw_02434, A0A554WZS9)
